A KEGG organism pathway
Organism: Thermincola carboxydiphila (Prokaryotes > Bacteria > Clostridia > Thermincola)
Genes are placed on KEGG's reference pathway by orthology. The organism may not use every step.

[Reaction sequence 1]
1. L-Aspartate => 4-Phospho-L-aspartate. ATP + L-Aspartate <=> ADP + 4-Phospho-L-aspartate (R00480, EC 2.7.2.4). Catalysed by aspartate kinase: TherJR_1400, TherJR_0357.
2. 4-Phospho-L-aspartate => L-Aspartate 4-semialdehyde. L-Aspartate 4-semialdehyde + Orthophosphate + NADP+ <=> 4-Phospho-L-aspartate + NADPH + H+ (R02291, EC 1.2.1.11). Catalysed by aspartate-semialdehyde dehydrogenase: TherJR_1399.
3. L-Aspartate 4-semialdehyde <=> L-Homoserine. L-Homoserine + NAD+ <=> L-Aspartate 4-semialdehyde + NADH + H+ (R01773, EC 1.1.1.3). Catalysed by homoserine dehydrogenase: TherJR_2114. Alternatively: L-Homoserine + NADP+ <=> L-Aspartate 4-semialdehyde + NADPH + H+ (R01775, EC 1.1.1.3). Catalysed by homoserine dehydrogenase: TherJR_2114.
4. L-Homoserine => O-Phospho-L-homoserine. ATP + L-Homoserine <=> ADP + O-Phospho-L-homoserine (R01771, EC 2.7.1.39). Catalysed by homoserine kinase: TherJR_2113; homoserine kinase type II: TherJR_0030, TherJR_0056.
5. O-Phospho-L-homoserine => L-Threonine. O-Phospho-L-homoserine + H2O <=> L-Threonine + Orthophosphate (R01466, EC 4.2.3.1). Catalysed by threonine synthase: TherJR_0934.

[Reaction sequence 2]
1. 3-Phospho-D-glycerate <=> 3-Phosphonooxypyruvate. 3-Phospho-D-glycerate + NAD+ <=> 3-Phosphonooxypyruvate + NADH + H+ (R01513, EC 1.1.1.95). Catalysed by D-3-phosphoglycerate dehydrogenase / 2-oxoglutarate reductase: TherJR_0013.
2. 3-Phosphonooxypyruvate <=> O-Phospho-L-serine. O-Phospho-L-serine + 2-Oxoglutarate <=> 3-Phosphonooxypyruvate + L-Glutamate (R04173, EC 2.6.1.52). Catalysed by phosphoserine aminotransferase: TherJR_0012.
3. O-Phospho-L-serine => L-Serine. O-Phospho-L-serine + H2O <=> L-Serine + Orthophosphate (R00582, EC 3.1.3.3). Catalysed by phosphoserine phosphatase: TherJR_1313.

[Further reactions]
Glycine <=> L-Serine. 5,10-Methylenetetrahydrofolate + Glycine + H2O <=> Tetrahydrofolate + L-Serine (R00945, EC 2.1.2.1). Catalysed by glycine hydroxymethyltransferase: TherJR_2898.
L-Threonine <=> Glycine. L-Threonine <=> Glycine + Acetaldehyde (R00751, EC 4.1.2.48). Catalysed by threonine aldolase: TherJR_2416.
Betaine => N,N-Dimethylglycine. Betaine + Co(I) corrinoid protein <=> N,N-Dimethylglycine + Methyl-Co(III) corrinoid protein (R12787, EC 2.1.1.376). Catalysed by glycine betaine---corrinoid protein Co-methyltransferase: TherJR_2945.
Glycine <=> L-Allothreonine. L-Allothreonine <=> Glycine + Acetaldehyde (R06171, EC 4.1.2.48). Catalysed by threonine aldolase: TherJR_2416.
Glycine => N,N-Dimethylglycine. 2 S-Adenosyl-L-methionine + Glycine <=> 2 S-Adenosyl-L-homocysteine + N,N-Dimethylglycine (R10060, EC 2.1.1.156). Catalysed by glycine/sarcosine N-methyltransferase: TherJR_2506.
L-Serine => Phosphatidylserine. CDP-diacylglycerol + L-Serine <=> CMP + Phosphatidylserine (R01800, EC 2.7.8.8). Catalysed by CDP-diacylglycerol---serine O-phosphatidyltransferase: TherJR_1957.
L-Serine => L-Tryptophan. L-Serine + Indoleglycerol phosphate <=> L-Tryptophan + D-Glyceraldehyde 3-phosphate + H2O (R02722, EC 4.2.1.20). Catalysed by tryptophan synthase alpha chain: TherJR_1601; tryptophan synthase beta chain: TherJR_1602.
2-Phospho-D-glycerate <=> 3-Phospho-D-glycerate (R01518, EC 5.4.2.12). Catalysed by 2,3-bisphosphoglycerate-independent phosphoglycerate mutase: TherJR_2708.

Name of this pathway: Glycine, serine and threonine metabolism - Thermincola carboxydiphila
KEGG pathway tjr00260
Class: Metabolism > Amino acid metabolism

[Modules complete in this genome]
Serine biosynthesis, glycerate-3P => serine (M00020)
Threonine biosynthesis, aspartate => homoserine => threonine (M00018)
